Organism: Alteromonas aestuariivivens. Proteins placed by automatic annotation (unreviewed entries).

Sub-pathway: xanthine from guanine
Step 1 of 1: guanine deaminase (EC 3.5.4.3). Genes: guaD (DXV75_05815, A0A3D8MBJ2)
  guanine + H2O + H(+) = xanthine + NH4(+) [RHEA:14665]

Pathway: guanine degradation (purine metabolism) in Alteromonas aestuariivivens.
